Siroheme biosynthesis in Halomonas shengliensis

Class: Porphyrin-containing compound metabolism. Proteins placed by automatic annotation (unreviewed entries).

Other members. Genes: SAMN04487957_102401 (A0A1H0FCK8), SAMN04487957_104172 (A0A1H0HH78), SAMN04487957_11815 (A0A1H0NRY1)
